EMBL GEMs Bacillus caseinilyticus SP: Transport, Outer Membrane
Organism: Bacillus caseinilyticus SP
14 reactions and 2 genes.
The model file names no subsystems; reactions are grouped by the subsystem or pathway that their identifiers have in BiGG, VMH, KEGG or MetaCyc, so a group may be only a fragment of its pathway.

1. 3,4DHBZt2
   3,4-Dihydroxybenzoate [extracellular space] <-> 3,4-Dihydroxybenzoate [periplasm]

2. 3-methylbutanoic acid transport via diffusion (extracellular to periplasm)
   3-Methylbutanoic acid [extracellular space] <-> 3-Methylbutanoic acid [periplasm]
   Genes: WP_090890909.1

3. 4-Hydroxybenzoate transport (extracellular)
   4-Hydroxybenzoate [extracellular space] <-> 4-Hydroxybenzoate [periplasm]
   Genes: WP_090890909.1

4. Arsenate transporter (extracellular to periplasm)
   Arsenate [extracellular space] <-> Arsenate [periplasm]
   Genes: WP_090890909.1

5. Cromate transport via diffusion (extracellular to periplasm)
   Chromate [extracellular space] <-> Chromate [periplasm]
   Genes: WP_090890909.1

6. Fe-enterobactin transport via ton system (extracellular)
   Fe-enterobactin [extracellular space] + H+ [periplasm] -> H+ [cytosol] + Fe-enterobactin [periplasm]

7. Guanine transport via diffusion (extracellular to periplasm)
   Guanine [extracellular space] <-> Guanine [periplasm]
   Genes: WP_090890909.1

8. 4-hydroxyphenylacetate transport via diffusion (extracellular to periplasm)
   4-Hydroxyphenylacetate [extracellular space] <-> 4-Hydroxyphenylacetate [periplasm]
   Genes: WP_090893006.1

9. Nitrogen exchange, diffusion (extra-organism to periplasm)
   Nitrogen [extracellular space] <-> Nitrogen [periplasm]
   Genes: WP_090890909.1

10. Oxalate:Formate antiporter (extracellular to periplasm)
   Oxalate [extracellular space] <-> Oxalate [periplasm]
   Genes: WP_090890909.1

11. Protoheme transport irreversible out via diffusion (periplasm to extracellular)
   Protoheme [periplasm] -> Protoheme [extracellular space]

12. Salmochelin S4 Fe III transport via ton system extracellular
   H+ [periplasm] + Salmochelin-S4-Fe-III [extracellular space] -> H+ [cytosol] + Salmochelin-S4-Fe-III [periplasm]

13. Toluene  outer membrane porin transport
   Toluene [extracellular space] <-> Toluene [periplasm]
   Genes: WP_090890909.1

14. Tetradecenoate transport via facilitated irreversible diffusion (extracellular to periplasm)
   Tetradecenoate (n-C14:1) [extracellular space] -> Tetradecenoate (n-C14:1) [periplasm]